Peptidoglycan biosynthesis - Clostridium tyrobutyricum
KEGG pathway ctyk00550
Organism: Clostridium tyrobutyricum (Prokaryotes > Bacteria > Clostridia > Clostridium)
Derived from the reference map by orthology, which does not show that the pathway is active here.
Class: Metabolism > Glycan biosynthesis and metabolism

Peptidoglycan is a macromolecule made of long aminosugar strands cross-linked by short peptides. It forms the cell wall in bacteria surrounding the cytoplasmic membrane. The glycan strands are typically comprised of repeating N-acetylglucosamine (GlcNAc) and N-acetylmuramic acid (MurNAc) disaccharides. Each MurNAc is linked to a peptide of three to five amino acid residues. Disaccharide subunits are first assembled on the cytoplasmic side of the bacterial membrane on a polyisoprenoid anchor (lipid I and II). Polymerization of disaccharide subunits by transglycosylases and cross-linking of glycan strands by transpeptidases occur on the other side of the membrane. Bacterial cell wall biosynthesis inhibitors form a major class of antibiotics.

[Reactions]
* UDP-N-acetyl-alpha-D-glucosamine => UDP-N-acetyl-3-(1-carboxyvinyl)-D-glucosamine. Phosphoenolpyruvate + UDP-N-acetyl-alpha-D-glucosamine <=> UDP-N-acetyl-3-(1-carboxyvinyl)-D-glucosamine + Orthophosphate (R00660, EC 2.5.1.7). Catalysed by UDP-N-acetylglucosamine 1-carboxyvinyltransferase: murA (CTK_C01560), murA (CTK_C29770).
* UDP-N-acetyl-3-(1-carboxyvinyl)-D-glucosamine => UDP-N-acetylmuramate. UDP-N-acetylmuramate + NAD+ <=> UDP-N-acetyl-3-(1-carboxyvinyl)-D-glucosamine + NADH + H+ (R03191, EC 1.3.1.98). Catalysed by UDP-N-acetylmuramate dehydrogenase: murB (CTK_C27730).
* UDP-N-acetylmuramate => UDP-N-acetylmuramoyl-L-alanine. ATP + UDP-N-acetylmuramate + L-Alanine <=> ADP + Orthophosphate + UDP-N-acetylmuramoyl-L-alanine (R03193, EC 6.3.2.8). Catalysed by UDP-N-acetylmuramate--alanine ligase: murC (CTK_C29560).
* UDP-N-acetylmuramoyl-L-alanine => UDP-N-acetylmuramoyl-L-alanyl-D-glutamate. ATP + UDP-N-acetylmuramoyl-L-alanine + D-Glutamate <=> ADP + Orthophosphate + UDP-N-acetylmuramoyl-L-alanyl-D-glutamate (R02783, EC 6.3.2.9). Catalysed by UDP-N-acetylmuramoylalanine--D-glutamate ligase: murD (CTK_C29240).
* UDP-N-acetylmuramoyl-L-alanyl-gamma-D-glutamyl-L-lysine + D-Alanyl-D-alanine => UDPMurNAc(oyl-L-Ala-D-gamma-Glu-L-Lys-D-Ala-D-Ala). ATP + UDP-N-acetylmuramoyl-L-alanyl-gamma-D-glutamyl-L-lysine + D-Alanyl-D-alanine <=> ADP + Orthophosphate + UDPMurNAc(oyl-L-Ala-D-gamma-Glu-L-Lys-D-Ala-D-Ala) (R04573, EC 6.3.2.10). Catalysed by UDP-N-acetylmuramoyl-tripeptide--D-alanyl-D-alanine ligase: murF (CTK_C19970).
* UDPMurNAc(oyl-L-Ala-D-gamma-Glu-L-Lys-D-Ala-D-Ala) + di-trans,poly-cis-Undecaprenyl phosphate => MurAc(oyl-L-Ala-D-gamma-Glu-L-Lys-D-Ala-D-Ala)-diphospho-undecaprenol. UDPMurNAc(oyl-L-Ala-D-gamma-Glu-L-Lys-D-Ala-D-Ala) + di-trans,poly-cis-Undecaprenyl phosphate <=> UMP + MurAc(oyl-L-Ala-D-gamma-Glu-L-Lys-D-Ala-D-Ala)-diphospho-undecaprenol (R05629, EC 2.7.8.13). Catalysed by phospho-N-acetylmuramoyl-pentapeptide-transferase: mraY (CTK_C19960).
* MurAc(oyl-L-Ala-D-gamma-Glu-L-Lys-D-Ala-D-Ala)-diphospho-undecaprenol => Undecaprenyl-diphospho-N-acetylmuramoyl-(N-acetylglucosamine)-L-alanyl-gamma-D-glutamyl-L-lysyl-D-alanyl-D-alanine. MurAc(oyl-L-Ala-D-gamma-Glu-L-Lys-D-Ala-D-Ala)-diphospho-undecaprenol + UDP-N-acetyl-alpha-D-glucosamine <=> Undecaprenyl-diphospho-N-acetylmuramoyl-(N-acetylglucosamine)-L-alanyl-gamma-D-glutamyl-L-lysyl-D-alanyl-D-alanine + UDP (R05662, EC 2.4.1.227). Catalysed by UDP-N-acetylglucosamine--N-acetylmuramyl-(pentapeptide) pyrophosphoryl-undecaprenol N-acetylglucosamine transferase: CTK_C21670.
* Undecaprenyl-diphospho-N-acetylmuramoyl-(N-acetylglucosamine)-L-alanyl-gamma-D-glutamyl-L-lysyl-D-alanyl-D-alanine => Undecaprenyl-diphospho-N-acetylmuramoyl-(N-acetylglucosamine)-L-alanyl-D-isoglutaminyl-L-lysyl-D-alanyl-D-alanine. ATP + Undecaprenyl-diphospho-N-acetylmuramoyl-(N-acetylglucosamine)-L-alanyl-gamma-D-glutamyl-L-lysyl-D-alanyl-D-alanine + Ammonia <=> ADP + Orthophosphate + Undecaprenyl-diphospho-N-acetylmuramoyl-(N-acetylglucosamine)-L-alanyl-D-isoglutaminyl-L-lysyl-D-alanyl-D-alanine (R05030, EC 6.3.5.13). Catalysed by lipid II isoglutaminyl synthase (glutamine-hydrolysing): cobQ (CTK_C06530); lipid II isoglutaminyl synthase (glutamine-hydrolysing): CTK_C06540.
* UDP-N-acetylmuramoyl-L-alanyl-D-glutamate => UDP-N-acetylmuramoyl-L-alanyl-gamma-D-glutamyl-meso-2,6-diaminopimelate. ATP + UDP-N-acetylmuramoyl-L-alanyl-D-glutamate + meso-2,6-Diaminoheptanedioate <=> ADP + Orthophosphate + UDP-N-acetylmuramoyl-L-alanyl-gamma-D-glutamyl-meso-2,6-diaminopimelate (R02788, EC 6.3.2.13). Catalysed by UDP-N-acetylmuramoyl-L-alanyl-D-glutamate--2,6-diaminopimelate ligase: murE (CTK_C19980).
* UDP-N-acetylmuramoyl-L-alanyl-gamma-D-glutamyl-meso-2,6-diaminopimelate + D-Alanyl-D-alanine => UDP-N-acetylmuramoyl-L-alanyl-D-glutamyl-6-carboxy-L-lysyl-D-alanyl-D-alanine. ATP + UDP-N-acetylmuramoyl-L-alanyl-gamma-D-glutamyl-meso-2,6-diaminopimelate + D-Alanyl-D-alanine <=> ADP + Orthophosphate + UDP-N-acetylmuramoyl-L-alanyl-D-glutamyl-6-carboxy-L-lysyl-D-alanyl-D-alanine (R04617, EC 6.3.2.10). Catalysed by UDP-N-acetylmuramoyl-tripeptide--D-alanyl-D-alanine ligase: murF.
* UDP-N-acetylmuramoyl-L-alanyl-D-glutamyl-6-carboxy-L-lysyl-D-alanyl-D-alanine + di-trans,poly-cis-Undecaprenyl phosphate => Undecaprenyl-diphospho-N-acetylmuramoyl-L-alanyl-D-glutamyl-meso-2,6-diaminopimeloyl-D-alanyl-D-alanine. UDP-N-acetylmuramoyl-L-alanyl-D-glutamyl-6-carboxy-L-lysyl-D-alanyl-D-alanine + di-trans,poly-cis-Undecaprenyl phosphate <=> UMP + Undecaprenyl-diphospho-N-acetylmuramoyl-L-alanyl-D-glutamyl-meso-2,6-diaminopimeloyl-D-alanyl-D-alanine (R05630, EC 2.7.8.13). Catalysed by phospho-N-acetylmuramoyl-pentapeptide-transferase: mraY.
* Undecaprenyl-diphospho-N-acetylmuramoyl-L-alanyl-D-glutamyl-meso-2,6-diaminopimeloyl-D-alanyl-D-alanine => Undecaprenyl-diphospho-N-acetylmuramoyl-(N-acetylglucosamine)-L-alanyl-D-glutamyl-meso-2,6-diaminopimeloyl-D-alanyl-D-alanine. Undecaprenyl-diphospho-N-acetylmuramoyl-L-alanyl-D-glutamyl-meso-2,6-diaminopimeloyl-D-alanyl-D-alanine + UDP-N-acetyl-alpha-D-glucosamine <=> Undecaprenyl-diphospho-N-acetylmuramoyl-(N-acetylglucosamine)-L-alanyl-D-glutamyl-meso-2,6-diaminopimeloyl-D-alanyl-D-alanine + UDP (R05032, EC 2.4.1.227). Catalysed by UDP-N-acetylglucosamine--N-acetylmuramyl-(pentapeptide) pyrophosphoryl-undecaprenol N-acetylglucosamine transferase: CTK_C21670.
* UDP-N-acetyl-3-(1-carboxyvinyl)-D-glucosamine => UDP-N-acetylmuramate. UDP-N-acetylmuramate + NADP+ <=> UDP-N-acetyl-3-(1-carboxyvinyl)-D-glucosamine + NADPH + H+ (R03192, EC 1.3.1.98). Catalysed by UDP-N-acetylmuramate dehydrogenase: murB.
* D-Alanine <=> D-Alanyl-D-alanine. ATP + 2 D-Alanine <=> ADP + Orthophosphate + D-Alanyl-D-alanine (R01150, EC 6.3.2.4). Catalysed by D-alanine-D-alanine ligase: ddl (CTK_C09270).
* trans,trans-Farnesyl diphosphate => di-trans,poly-cis-Undecaprenyl diphosphate. trans,trans-Farnesyl diphosphate + 8 Isopentenyl diphosphate <=> di-trans,poly-cis-Undecaprenyl diphosphate + 8 Diphosphate (R06447, EC 2.5.1.31). Catalysed by undecaprenyl diphosphate synthase: CTK_C17930, CTK_C25500.
* di-trans,poly-cis-Undecaprenyl diphosphate => di-trans,poly-cis-Undecaprenyl phosphate. di-trans,poly-cis-Undecaprenyl diphosphate + H2O <=> di-trans,poly-cis-Undecaprenyl phosphate + Orthophosphate (R05627, EC 3.6.1.27). Catalysed by undecaprenyl-diphosphatase: uppP (CTK_C06570), CTK_C08100; undecaprenyl-diphosphatase: CTK_C28240, CTK_C08090.

[Other genes on the map]
* mrcA (CTK_C08870): penicillin-binding protein 1A [K05366; EC 2.4.99.28, 3.4.16.4]
* CTK_C24610: hypothetical protein [K05515; EC 3.4.16.4]
* spoVD (CTK_C19990): stage V sporulation protein D [K08384]
* spoVD (CTK_C14250): stage V sporulation protein D [K08384]
* CTK_C27760: penicillin-binding protein [K05364]
* CTK_C19220: D-alanyl-D-alanine carboxypeptidase [K07258; EC 3.4.16.4]
* CTK_C03390: D-alanyl-D-alanine carboxypeptidase-like protein [K07258; EC 3.4.16.4]
* CTK_C13000: D-alanyl-D-alanine carboxypeptidase [K07258; EC 3.4.16.4]
* CTK_C24360: hypothetical protein [K07258; EC 3.4.16.4]

[Compounds on the reference map, across all species]
UDP-N-acetyl-alpha-D-glucosamine; D-Alanine; trans,trans-Farnesyl diphosphate; UDP-N-acetylmuramoyl-L-alanyl-D-glutamate; D-Alanyl-D-alanine; UDP-N-acetylmuramate; UDP-N-acetylmuramoyl-L-alanine; di-trans,poly-cis-Undecaprenyl diphosphate; UDP-N-acetyl-3-(1-carboxyvinyl)-D-glucosamine; UDPMurNAc(oyl-L-Ala-D-gamma-Glu-L-Lys-D-Ala-D-Ala); MurAc(oyl-L-Ala-D-gamma-Glu-L-Lys-D-Ala-D-Ala)-diphospho-undecaprenol; UDP-N-acetylmuramoyl-L-alanyl-gamma-D-glutamyl-meso-2,6-diaminopimelate; UDP-N-acetylmuramoyl-L-alanyl-D-glutamyl-6-carboxy-L-lysyl-D-alanyl-D-alanine; UDP-N-acetylmuramoyl-L-alanyl-gamma-D-glutamyl-L-lysine; Undecaprenyl-diphospho-N-acetylmuramoyl-(N-acetylglucosamine)-L-alanyl-gamma-D-glutamyl-L-lysyl-D-alanyl-D-alanine; Undecaprenyl-diphospho-N-acetylmuramoyl-(N-acetylglucosamine)-L-alanyl-D-isoglutaminyl-L-lysyl-D-alanyl-D-alanine; Undecaprenyl-diphospho-N-acetylmuramoyl-(N-acetylglucosamine)-L-alanyl-D-isoglutaminyl-L-lysyl-(glycyl)5-D-alanyl-D-alanine; Crosslinked peptidoglycan; Undecaprenyl-diphospho-N-acetylmuramoyl-L-alanyl-D-glutamyl-meso-2,6-diaminopimeloyl-D-alanyl-D-alanine; Undecaprenyl-diphospho-N-acetylmuramoyl-(N-acetylglucosamine)-L-alanyl-D-glutamyl-meso-2,6-diaminopimeloyl-D-alanyl-D-alanine; Undecaprenyl-diphospho-N-acetylmuramoyl-(N-acetylglucosamine)-L-alanyl-D-isoglutaminyl-L-lysyl-(glycyl)-D-alanyl-D-alanine; Undecaprenyl-diphospho-N-acetylmuramoyl-(N-acetylglucosamine)-L-alanyl-D-isoglutaminyl-L-lysyl-(glycyl)3-D-alanyl-D-alanine; Undecaprenyl-diphospho-N-acetylmuramoyl-(N-acetylglucosamine)-L-alanyl-gamma-D-glutamyl-L-lysyl-(L-alanyl-L-alanyl)-D-alanyl-D-alanine; Undecaprenyl-diphospho-N-acetylmuramoyl-(N-acetylglucosamine)-L-alanyl-gamma-D-glutamyl-L-lysyl-(L-alanyl)-D-alanyl-D-alanine; di-trans,poly-cis-Undecaprenyl phosphate; di-trans,poly-cis-Undecaprenol; UDP-N-acetyl-alpha-D-muramoyl-L-alanyl-L-glutamate

[Related pathways]
* D-Amino acid metabolism; Amino sugar and nucleotide sugar metabolism; Terpenoid backbone biosynthesis
